A KEGG organism pathway
Organism: Octadecabacter temperatus (Prokaryotes > Bacteria > Alphaproteobacteria > Octadecabacter)
Derived from the reference map by orthology, which does not show that the pathway is active here.

[Reaction sequence 1 (genes listed for only part of it)]
(1) L-Glutamate => 4-Aminobutanoate. Reaction R00261. No gene is listed for this step.
(2) 4-Aminobutanoate <=> Succinate semialdehyde. 4-Aminobutanoate + 2-Oxoglutarate <=> Succinate semialdehyde + L-Glutamate (R01648, EC 2.6.1.19). Catalysed by 4-aminobutyrate aminotransferase: puuE (OSB_15850).
(3) Succinate semialdehyde => Succinate. Succinate semialdehyde + NAD+ + H2O <=> Succinate + NADH + H+ (R00713, EC 1.2.1.16). Catalysed by succinate-semialdehyde dehydrogenase / glutarate-semialdehyde dehydrogenase: davD (OSB_27230). Alternatively: Succinate semialdehyde + NADP+ + H2O <=> Succinate + NADPH + H+ (R00714, EC 1.2.1.16, 1.2.1.79). Catalysed by succinate-semialdehyde dehydrogenase / glutarate-semialdehyde dehydrogenase: davD.

[Further reactions]
- Acetyl-CoA <=> Acetoacetyl-CoA. 2 Acetyl-CoA <=> CoA + Acetoacetyl-CoA (R00238, EC 2.3.1.9). Catalysed by acetyl-CoA C-acetyltransferase: fadA_1 (OSB_22780), fadA_2 (OSB_26190), phbA (OSB_29390).
- Acetoacetate <=> (R)-3-Hydroxybutanoate. (R)-3-Hydroxybutanoate + NAD+ <=> Acetoacetate + NADH + H+ (R01361, EC 1.1.1.30). Catalysed by 3-hydroxybutyrate dehydrogenase: bdhA_2 (OSB_14880).
- Acetoacetate <=> Acetoacetyl-CoA. Succinyl-CoA + Acetoacetate <=> Succinate + Acetoacetyl-CoA (R00410, EC 2.8.3.5). Catalysed by 3-oxoacid CoA-transferase subunit A: scoA (OSB_07440); 3-oxoacid CoA-transferase subunit B: scoB (OSB_07430).
- Acetoacetate => Acetoacetyl-CoA. ATP + Acetoacetate + CoA <=> AMP + Diphosphate + Acetoacetyl-CoA (R01357, EC 6.2.1.16). Catalysed by acetoacetyl-CoA synthetase: acs (OSB_26200).
- Succinate <=> Fumarate. Quinone + Succinate <=> Hydroquinone + Fumarate (R02164, EC 1.3.5.1). Catalysed by succinate dehydrogenase flavoprotein subunit: sdhA (OSB_04820); succinate dehydrogenase iron-sulfur subunit: sdhB (OSB_04850); succinate dehydrogenase cytochrome b subunit: OSB_04800; succinate dehydrogenase membrane anchor subunit: OSB_04810.
- Pyruvate => (S)-2-Acetolactate. (S)-2-Acetolactate + CO2 <=> 2 Pyruvate (R00226, EC 2.2.1.6). Catalysed by acetolactate synthase I/II/III large subunit: ilvG (OSB_01660), ilvI (OSB_19090), alsS (OSB_21720); acetolactate synthase I/III small subunit: ilvH (OSB_19120).
- Crotonoyl-CoA <=> (S)-3-Hydroxybutanoyl-CoA. (S)-3-Hydroxybutanoyl-CoA <=> Crotonoyl-CoA + H2O (R03026, EC 4.2.1.150, 4.2.1.17). Catalysed by short-chain-enoyl-CoA hydratase: echA8_2 (OSB_30670), echA8_3 (OSB_33070); 3-hydroxyacyl-CoA dehydrogenase / enoyl-CoA hydratase / 3-hydroxybutyryl-CoA epimerase: fadJ (OSB_22790).
- (S)-3-Hydroxybutanoyl-CoA <=> Acetoacetyl-CoA. (S)-3-Hydroxybutanoyl-CoA + NAD+ <=> Acetoacetyl-CoA + NADH + H+ (R01975, EC 1.1.1.35). Catalysed by 3-hydroxyacyl-CoA dehydrogenase / enoyl-CoA hydratase / 3-hydroxybutyryl-CoA epimerase: fadJ; 3-hydroxyacyl-CoA dehydrogenase: fadB (OSB_11930).
- (S)-3-Hydroxybutanoyl-CoA <=> Acetoacetyl-CoA. (S)-3-Hydroxybutanoyl-CoA + NADP+ <=> Acetoacetyl-CoA + NADPH + H+ (R01976, EC 1.1.1.157). Catalysed by 3-hydroxybutyryl-CoA dehydrogenase: mmgB_1 (OSB_02320), mmgB_2 (OSB_05970), mmgB_3 (OSB_26600).
- (S)-3-Hydroxybutanoyl-CoA <=> (R)-3-Hydroxybutanoyl-CoA (R03276, EC 5.1.2.3). Catalysed by 3-hydroxyacyl-CoA dehydrogenase / enoyl-CoA hydratase / 3-hydroxybutyryl-CoA epimerase: fadJ.
- (R)-3-Hydroxybutanoyl-CoA <=> Acetoacetyl-CoA. (R)-3-Hydroxybutanoyl-CoA + NADP+ <=> Acetoacetyl-CoA + NADPH + H+ (R01977, EC 1.1.1.36). Catalysed by acetoacetyl-CoA reductase: phbB (OSB_29380).
- (R)-3-Hydroxybutanoyl-CoA <=> Crotonoyl-CoA. (R)-3-Hydroxybutanoyl-CoA <=> Crotonoyl-CoA + H2O (R03027, EC 4.2.1.55). Catalysed by 3-hydroxybutyryl-CoA dehydratase: phaJ (OSB_06610).
- (R)-3-Hydroxybutanoyl-CoA <=> Poly-beta-hydroxybutyrate. n (R)-3-Hydroxybutanoyl-CoA <=> Poly-beta-hydroxybutyrate + n CoA (R04254, EC 2.3.1.304). Catalysed by poly[(R)-3-hydroxyalkanoate] polymerase subunit PhaC: phbC (OSB_10100).
- Poly-beta-hydroxybutyrate <=> (R)-3-((R)-3-Hydroxybutanoyloxy)butanoate. Poly-beta-hydroxybutyrate + H2O <=> Poly[(R)-3-hydroxybutanoate]x + (R)-3-((R)-3-Hydroxybutanoyloxy)butanoate (R05118, EC 3.1.1.75). Catalysed by poly(3-hydroxybutyrate) depolymerase: OSB_10090.
- Maleic acid <=> Fumarate (R01087, EC 5.2.1.1). Catalysed by maleate isomerase: OSB_12060.

Name of this pathway: Butanoate metabolism - Octadecabacter temperatus
KEGG pathway otm00650
Class: Metabolism > Carbohydrate metabolism
